MapMan bin: RNA processing > pre-mRNA splicing > U12-type-intron-specific minor spliceosome > U11 small nuclear ribonucleoprotein particle (snRNP) > protein factor (U11-35K)
Species: Oryza sativa ssp. japonica
Database: MapMan bin assignment (PLAZA 5.0)
Identifier: 16.2.4.1.1
Parent bin: RNA processing > pre-mRNA splicing > U12-type-intron-specific minor spliceosome > U11 small nuclear ribonucleoprotein particle (snRNP)

Genes assigned to this bin (1):
- LOC4347560 (U11/U12 small nuclear ribonucleoprotein 35 kDa protein)
